Organism: Carpinus fangiana
Source: MapMan bin assignment (PLAZA 5.0)

Pentakisphosphate (1):
Cfa013863

Polyphosphate multikinase (1):
Cfa023483

Polyphosphate (3):
Cfa004711, Cfa012475, Cfa016058

Trisphosphate (1):
Cfa008516

Bifunctional pyrophosphate phosphatase (1):
Cfa007504

MapMan bin: Multi-process regulation > phosphatidylinositol and inositol phosphate system > biosynthesis > inositol phosphate kinase activities
Identifier: 27.5.1.5
Parent bin: Multi-process regulation > phosphatidylinositol and inositol phosphate system > biosynthesis
Child terms with annotated genes: Multi-process regulation > phosphatidylinositol and inositol phosphate system > biosynthesis > inositol phosphate kinase activities > inositol pentakisphosphate kinase (IPK1) (1); Multi-process regulation > phosphatidylinositol and inositol phosphate system > biosynthesis > inositol phosphate kinase activities > inositol polyphosphate multikinase (IPK2) (1); Multi-process regulation > phosphatidylinositol and inositol phosphate system > biosynthesis > inositol phosphate kinase activities > inositol polyphosphate kinase (ITPK) (3); Multi-process regulation > phosphatidylinositol and inositol phosphate system > biosynthesis > inositol phosphate kinase activities > inositol trisphosphate kinase (ITPK4) (1); Multi-process regulation > phosphatidylinositol and inositol phosphate system > biosynthesis > inositol phosphate kinase activities > bifunctional inositol pyrophosphate kinase and phosphatase (VIP) (1)
